UDP-alpha-D-glucuronate biosynthesis in Duncaniella dubosii

Class: Nucleotide-sugar biosynthesis. Proteins placed by automatic annotation (unreviewed entries).

Sub-pathway: UDP-alpha-D-glucuronate from UDP-alpha-D-glucose
Step 1 of 1: UDP-glucose 6-dehydrogenase (EC 1.1.1.22). Genes: E7747_00955 (A0A4P7VZM7), E7747_01235 (A0A4P7VZN7), E7747_12480 (A0A4P7W4R3)
  UDP-alpha-D-glucose + 2 NAD(+) + H2O = UDP-alpha-D-glucuronate + 2 NADH + 3 H(+) [RHEA:23596]
